A KEGG organism pathway
Organism: Sodalis ligni (Prokaryotes > Bacteria > Enterobacteria > Sodalis)
The steps and any description are KEGG's general ones. This genome's genes are matched to them by orthology.

## Reaction sequence 1 (genes listed for only part of it)
1) GTP => 2,5-Diamino-6-(5-phospho-D-ribosylamino)pyrimidin-4(3H)-one. GTP + 4 H2O <=> Formate + 2,5-Diamino-6-(5-phospho-D-ribosylamino)pyrimidin-4(3H)-one + 2 Orthophosphate (R00425, EC 3.5.4.25). Catalysed by GTP cyclohydrolase II: ribA (GTU79_15365).
2) 2,5-Diamino-6-(5-phospho-D-ribosylamino)pyrimidin-4(3H)-one => 5-Amino-6-(5'-phosphoribosylamino)uracil. 2,5-Diamino-6-(5-phospho-D-ribosylamino)pyrimidin-4(3H)-one + H2O <=> 5-Amino-6-(5'-phosphoribosylamino)uracil + Ammonia (R03459, EC 3.5.4.26). Catalysed by diaminohydroxyphosphoribosylaminopyrimidine deaminase / 5-amino-6-(5-phosphoribosylamino)uracil reductase: ribD (GTU79_06670).
3) 5-Amino-6-(5'-phosphoribosylamino)uracil => 5-Amino-6-(5'-phospho-D-ribitylamino)uracil. 5-Amino-6-(5'-phospho-D-ribitylamino)uracil + NADP+ <=> 5-Amino-6-(5'-phosphoribosylamino)uracil + NADPH + H+ (R03458, EC 1.1.1.193). Catalysed by diaminohydroxyphosphoribosylaminopyrimidine deaminase / 5-amino-6-(5-phosphoribosylamino)uracil reductase: ribD.
4) 5-Amino-6-(5'-phospho-D-ribitylamino)uracil => 5-Amino-6-(1-D-ribitylamino)uracil. 5-Amino-6-(5'-phospho-D-ribitylamino)uracil + H2O <=> 5-Amino-6-(1-D-ribitylamino)uracil + Orthophosphate (R07280, EC 3.1.3.104). Catalysed by FMN hydrolase / 5-amino-6-(5-phospho-D-ribitylamino)uracil phosphatase: yigB (GTU79_01720).
5) New starting compound: D-Ribulose 5-phosphate => L-3,4-Dihydroxybutan-2-one 4-phosphate. D-Ribulose 5-phosphate <=> L-3,4-Dihydroxybutan-2-one 4-phosphate + Formate (R07281, EC 4.1.99.12). Catalysed by 3,4-dihydroxy 2-butanone 4-phosphate synthase: ribB (GTU79_03660).
6) 5-Amino-6-(1-D-ribitylamino)uracil + L-3,4-Dihydroxybutan-2-one 4-phosphate => 6,7-Dimethyl-8-(D-ribityl)lumazine. 5-Amino-6-(1-D-ribitylamino)uracil + L-3,4-Dihydroxybutan-2-one 4-phosphate <=> 6,7-Dimethyl-8-(D-ribityl)lumazine + 2 H2O + Orthophosphate (R04457, EC 2.5.1.78). Catalysed by 6,7-dimethyl-8-ribityllumazine synthase: ribE (GTU79_06675).
7) 6,7-Dimethyl-8-(D-ribityl)lumazine => Riboflavin. Reaction R00066. No gene is listed for this step.
8) Riboflavin => FMN. ATP + Riboflavin <=> ADP + FMN (R00549, EC 2.7.1.26). Catalysed by riboflavin kinase / FMN adenylyltransferase: ribF (GTU79_23400).
9) FMN => FAD. ATP + FMN <=> Diphosphate + FAD (R00161, EC 2.7.7.2). Catalysed by riboflavin kinase / FMN adenylyltransferase: ribF.

## Further reactions
FMN => Riboflavin. FMN + H2O <=> Riboflavin + Orthophosphate (R00548, EC 3.1.3.102). Catalysed by FMN hydrolase / 5-amino-6-(5-phospho-D-ribitylamino)uracil phosphatase: yigB.
Riboflavin => Reduced riboflavin. Reduced riboflavin + NADP+ <=> Riboflavin + NADPH + H+ (R05707, EC 1.5.1.41). Catalysed by NAD(P)H-flavin reductase: fre (GTU79_01250).
FMN => Reduced FMN. Reduced FMN + NAD+ <=> FMN + NADH + H+ (R05705, EC 1.5.1.41). Catalysed by NAD(P)H-flavin reductase: fre.
Dimethylallyl phosphate + Reduced FMN => Prenylated FMNH2. Dimethylallyl phosphate + Reduced FMN <=> Prenylated FMNH2 + Orthophosphate (R11225, EC 2.5.1.129). Catalysed by flavin prenyltransferase: GTU79_12865, GTU79_19215.
FMN => Reduced FMN. Reduced FMN + NADP+ <=> FMN + NADPH + H+ (R05706, EC 1.5.1.38). Catalysed by FMN reductase: ssuE (GTU79_00740).
Riboflavin => Reduced riboflavin. Reduced riboflavin + NAD+ <=> Riboflavin + NADH + H+ (R09750, EC 1.5.1.41). Catalysed by NAD(P)H-flavin reductase: fre.
Dimethylallyl diphosphate => Dimethylallyl phosphate. Dimethylallyl diphosphate + H2O <=> Dimethylallyl phosphate + Orthophosphate (R12896, EC 3.6.1.-). Catalysed by ADP-ribose diphosphatase: nudF (GTU79_03705); phosphatase NudJ: GTU79_09370.
Prenol => Dimethylallyl phosphate. Prenol + ATP <=> Dimethylallyl phosphate + ADP (R12897, EC 2.7.1.-). Catalysed by hydroxyethylthiazole kinase: thiM (GTU79_20500).

Name of this pathway: Riboflavin metabolism - Sodalis ligni
KEGG pathway slig00740
Class: Metabolism > Metabolism of cofactors and vitamins
